Organism: Sorghum bicolor
Source: MapMan bin assignment (PLAZA 5.0)

Genes assigned to this bin (1):
- LOC8058004 (peroxisome biogenesis protein 1)

MapMan bin: Protein translocation > peroxisome > importomer translocation system > receptor export system > Pex1-Pex6 subcomplex > component Pex1
Identifier: 23.4.1.5.1.1
Parent bin: Protein translocation > peroxisome > importomer translocation system > receptor export system > Pex1-Pex6 subcomplex
